Organism: Vaccinium macrocarpon
Source: MapMan bin assignment (PLAZA 5.0)

Subunit a (3):
vmacro03161, vmacro17448, vmacro14480

Subunit c (8):
vmacro00837, vmacro02049, vmacro02070, vmacro04329, vmacro11129, vmacro12625, vmacro18424, vmacro21703

Subunit d (1):
vmacro10254

Subunit e (3):
vmacro11580 vmacro09683 vmacro22992

MapMan bin: Solute transport > primary active transport > V-type ATPase complex > membrane V0 subcomplex
Identifier: 24.1.1.1
Parent bin: Solute transport > primary active transport > V-type ATPase complex
Child terms with annotated genes: Solute transport > primary active transport > V-type ATPase complex > membrane V0 subcomplex > subunit a (3); Solute transport > primary active transport > V-type ATPase complex > membrane V0 subcomplex > subunit c (8); Solute transport > primary active transport > V-type ATPase complex > membrane V0 subcomplex > subunit d (1); Solute transport > primary active transport > V-type ATPase complex > membrane V0 subcomplex > subunit e (3)
